Streptomycin biosynthesis - Polaribacter cellanae
KEGG pathway pcea00521
Organism: Polaribacter cellanae (Prokaryotes > Bacteria > Bacteroidota > Polaribacter)
Genes are placed on KEGG's reference pathway by orthology. The organism may not use every step.
Only part of this genome's gene assignments is listed here.
Class: Metabolism > Biosynthesis of other secondary metabolites

[dTDP-L-Rha biosynthesis, Glc-1P => dTDP-L-Rha (module M00793, complete in this genome)]
(1) D-Glucose 1-phosphate => dTDP-glucose. dTTP + D-Glucose 1-phosphate <=> Diphosphate + dTDP-glucose (R02328, EC 2.7.7.24). Catalysed by glucose-1-phosphate thymidylyltransferase: rfbA (J3359_11710), J3359_11865, rfbA (J3359_17235).
(2) dTDP-glucose => dTDP-4-oxo-6-deoxy-D-glucose. dTDP-glucose <=> dTDP-4-oxo-6-deoxy-D-glucose + H2O (R06513, EC 4.2.1.46). Catalysed by dTDP-glucose 4,6-dehydratase: rfbB (J3359_11705), rfbB (J3359_17230).
(3) dTDP-4-oxo-6-deoxy-D-glucose <=> dTDP-4-dehydro-beta-L-rhamnose (R06514, EC 5.1.3.13). Catalysed by dTDP-4-dehydrorhamnose 3,5-epimerase: rfbC (J3359_11715).
(4) dTDP-4-dehydro-beta-L-rhamnose => dTDP-L-rhamnose. dTDP-L-rhamnose + NADP+ <=> dTDP-4-dehydro-beta-L-rhamnose + NADPH + H+ (R02777, EC 1.1.1.133). Catalysed by dTDP-4-dehydrorhamnose reductase: J3359_16340.

[Further reactions]
D-Glucose 1-phosphate <=> D-Glucose 6-phosphate (R08639, EC 5.4.2.2). Catalysed by phosphoglucomutase: J3359_05025.

[Modules complete in this genome]
dTDP-L-Rha biosynthesis, Glc-1P => dTDP-L-Rha (M00793)
